One subsystem of Corynebacterium-Pseudopelargi (paromita98/RECONSTRUCTION-OF-GENOME-SCALE-METABOLIC-MODEL), a genome-scale metabolic model of Corynebacterium pseudopelargi: 12 reactions and 3 genes.

1. ATP:D-glucose 6-phosphotransferase, EC 2.7.1.1, 2.7.1.2
   D-Glucose + ATP => H+ + ADP + D-glucose-6-phosphate  (cytosol)

2. D-glucose-6-phosphate aldose-ketose-isomerase, EC 5.3.1.9
   D-glucose-6-phosphate <=> D-fructose-6-phosphate  (cytosol)
   Genes: NZ_CP033898_1_1668844_1670478

3. L-glutamine:D-fructose-6-phosphate isomerase (deaminating), EC 2.6.1.16, 5.3.1.19
   L-Glutamine + D-fructose-6-phosphate <=> L-Glutamate + D-Glucosamine phosphate  (cytosol)
   Genes: NZ_CP033898_1_690604_692472

4. L-glutamine:D-fructose-6-phosphate isomerase (deaminating), EC 2.6.1.16, 5.3.1.19
   L-Glutamine + 6-O-phosphonato-beta-D-fructofuranose <=> L-Glutamate + D-Glucosamine phosphate  (cytosol)
   Genes: NZ_CP033898_1_690604_692472

5. Acetyl-CoA:D-glucosamine-6-phosphate N-acetyltransferase, EC 2.3.1.4
   Acetyl-CoA + D-Glucosamine phosphate => H+ + CoA + N-Acetyl-D-glucosamine 6-phosphate  (cytosol)

6. N-Acetyl-D-glucosamine 1-phosphate 1,6-phosphomutase, EC 5.4.2.3, 2.7.5.2
   N-Acetyl-D-glucosamine 6-phosphate <=> N-Acetyl-D-glucosamine1-phosphate  (cytosol)

7. UTP:N-acetyl-alpha-D-glucosamine-1-phosphate uridylyltransferase, EC 2.7.7.23
   UTP + N-Acetyl-D-glucosamine1-phosphate <=> PPi + UDP-N-acetylglucosamine  (cytosol)
   Genes: NZ_CP033898_1_1598713_1600122

8. beta-D-Glucose 6-phosphate ketol-isomerase, EC 5.3.1.9
   beta-D-Glucose 6-phosphate <=> D-fructose-6-phosphate  (cytosol)
   Genes: NZ_CP033898_1_1668844_1670478

9. alpha-D-Glucose 6-phosphate ketol-isomerase, EC 5.3.1.9
   D-glucose-6-phosphate <=> beta-D-Glucose 6-phosphate  (cytosol)
   Genes: NZ_CP033898_1_1668844_1670478

10. ATP:beta-D-glucose 6-phosphotransferase, EC 2.7.1.1, 2.7.1.2
   ATP + beta-D-Glucose => H+ + ADP + beta-D-Glucose 6-phosphate  (cytosol)

11. ATP:alpha-D-glucose 6-phosphotransferase, EC 2.7.1.1, 2.7.1.2
   ATP + ALPHA-D-GLUCOSE => H+ + ADP + 6-O-phosphonato-alpha-D-glucopyranose  (cytosol)

12. alpha-D-Glucose 6-phosphate ketol-isomerase, EC 5.3.1.9
   6-O-phosphonato-alpha-D-glucopyranose <=> 6-O-phosphonato-beta-D-fructofuranose  (cytosol)
   Genes: NZ_CP033898_1_1668844_1670478

Genes: NZ_CP033898_1_1598713_1600122, NZ_CP033898_1_690604_692472, NZ_CP033898_1_1668844_1670478

Subsystem: UDP-N-acetyl-D-glucosamine biosynthesis II